RNA processing > organelle machinery > RNA homeostasis > mitochondrial mRNA stabilisation
Cucumis sativus, MapMan bin assignment (MapMan store resource 536)

Identifier: 16.6.3.2
Parent bin: RNA processing > organelle machinery > RNA homeostasis
Child terms with annotated genes: RNA processing > organelle machinery > RNA homeostasis > mitochondrial mRNA stabilisation > transcript stability factor (MTSF1) (1); RNA processing > organelle machinery > RNA homeostasis > mitochondrial mRNA stabilisation > transcript stability factor (MTSF2) (1)

RNA processing > organelle machinery > RNA homeostasis > mitochondrial mRNA stabilisation > transcript stability factor (MTSF1) (1):
- csav3_6g003710

RNA processing > organelle machinery > RNA homeostasis > mitochondrial mRNA stabilisation > transcript stability factor (MTSF2) (1):
csav3_4g001460
